AMP biosynthesis via salvage pathway in Haliaeetus albicilla

Class: Purine metabolism. Proteins placed by automatic annotation (unreviewed entries).

Sub-pathway: AMP from adenine
Step 1 of 1: adenine phosphoribosyltransferase (EC 2.4.2.7). Genes: Aprt (HALALB_R09922, A0A7K7NKR5)
  AMP + diphosphate = 5-phospho-alpha-D-ribose 1-diphosphate + adenine [RHEA:16609]

Sub-pathway: AMP from adenosine
Step 1 of 1: adenosine kinase (EC 2.7.1.20). Genes: Adk (HALALB_R08232, A0A7K7MX60)
  adenosine + ATP = AMP + ADP + H(+) [RHEA:20824]
